Protein ubiquitination in Spermophilus dauricus

Class: Protein modification. Proteins placed by automatic annotation (unreviewed entries).

Member: small monomeric GTPase (EC 3.6.5.2). Genes: ENSSDAG00000018954.1 (A0A8C9QDG5)
  GTP + H2O = GDP + phosphate + H(+) [RHEA:19669]
Member: non-specific serine/threonine protein kinase (EC 2.7.11.1). Genes: ENSSDAG00000012002.1 (A0A8C9PRW1)
  L-threonyl-[protein] + ATP = O-phospho-L-threonyl-[protein] + ADP + H(+) [RHEA:46608]
  L-seryl-[protein] + ATP = O-phospho-L-seryl-[protein] + ADP + H(+) [RHEA:17989]
Other members. Genes: ENSSDAG00000001792.1 (A0A8C9NW51), ENSSDAG00000000555.1 (A0A8C9NXY5), ENSSDAG00000000663.1 (A0A8C9NYE8), ENSSDAG00000000052.1 (A0A8C9NYM9), ENSSDAG00000001101.1 (A0A8C9NZB7), ENSSDAG00000001497.1 (A0A8C9NZT6), ENSSDAG00000002076.1 (A0A8C9P1U0), ENSSDAG00000001115.1 (A0A8C9P1W9), ENSSDAG00000002302.1 (A0A8C9P1X1), ENSSDAG00000001022.1 (A0A8C9P228), ENSSDAG00000001406.1 (A0A8C9P278), ENSSDAG00000003612.1 (A0A8C9P290), ENSSDAG00000002055.1 (A0A8C9P2A4), ENSSDAG00000002573.1 (A0A8C9P3K2), ENSSDAG00000002858.1 (A0A8C9P3V0), ENSSDAG00000002119.1 (A0A8C9P509), ENSSDAG00000003261.1 (A0A8C9P5I0), ENSSDAG00000002666.1 (A0A8C9P601), ENSSDAG00000002971.1 (A0A8C9P6S8), ENSSDAG00000006110.1 (A0A8C9P7V9), ENSSDAG00000003630.1 (A0A8C9P8C9), ENSSDAG00000005503.1 (A0A8C9PA94), ENSSDAG00000004911.1 (A0A8C9PAF4), ENSSDAG00000007033.1 (A0A8C9PAR7), ENSSDAG00000007237.1 (A0A8C9PB25), ENSSDAG00000005751.1 (A0A8C9PBL1), ENSSDAG00000006050.1 (A0A8C9PBL8), ENSSDAG00000005909.1 (A0A8C9PBW7), ENSSDAG00000007725.1 (A0A8C9PCE8), ENSSDAG00000006326.1 (A0A8C9PD62), ENSSDAG00000006160.1 (A0A8C9PE73), ENSSDAG00000005599.1 (A0A8C9PE85), ENSSDAG00000006897.1 (A0A8C9PEC7), ENSSDAG00000008579.1 (A0A8C9PEH0), RNF168 (A0A8C9PFK4), RNF8 (A0A8C9PFR9), ENSSDAG00000006408.1 (A0A8C9PG42), ENSSDAG00000008073.1 (A0A8C9PGU0), ENSSDAG00000007498.1 (A0A8C9PGX8), ENSSDAG00000007068.1 (A0A8C9PHE0), ENSSDAG00000009836.1 (A0A8C9PHN3), ENSSDAG00000006961.1 (A0A8C9PHS8), ENSSDAG00000009929.1 (A0A8C9PHX7), ENSSDAG00000007348.1 (A0A8C9PIE6), ENSSDAG00000008042.1 (A0A8C9PIL7), ENSSDAG00000008266.1 (A0A8C9PJ10), ENSSDAG00000008680.1 (A0A8C9PJZ3), ENSSDAG00000009401.1 (A0A8C9PK23), ENSSDAG00000007884.1 (A0A8C9PKC6), ENSSDAG00000008922.1 (A0A8C9PKQ6), ENSSDAG00000011010.1 (A0A8C9PLK3), ENSSDAG00000009406.1 (A0A8C9PLV9), ENSSDAG00000009526.1 (A0A8C9PM61), ENSSDAG00000011795.1 (A0A8C9PNA8), ENSSDAG00000010190.1 (A0A8C9PP00), ENSSDAG00000012383.1 (A0A8C9PP93), ENSSDAG00000013109.1 (A0A8C9PRL6), ENSSDAG00000010108.1 (A0A8C9PRM7), ENSSDAG00000011489.1 (A0A8C9PS50), ENSSDAG00000010201.1 (A0A8C9PS66), ENSSDAG00000011494.1 (A0A8C9PSX7), ENSSDAG00000013685.1 (A0A8C9PT61), ENSSDAG00000011578.1 (A0A8C9PT70), ENSSDAG00000010843.1 (A0A8C9PTQ6), ENSSDAG00000010886.1 (A0A8C9PTS0), ENSSDAG00000011436.1 (A0A8C9PVK5), ENSSDAG00000012225.1 (A0A8C9PWY7), ENSSDAG00000013434.1 (A0A8C9PXE1), ENSSDAG00000014377.1 (A0A8C9PXF3), ENSSDAG00000015276.1 (A0A8C9PXI1), ENSSDAG00000014227.1 (A0A8C9PZE6), ENSSDAG00000013333.1 (A0A8C9Q0T9), ENSSDAG00000013753.1 (A0A8C9Q203), ENSSDAG00000017138.1 (A0A8C9Q2Y0), ENSSDAG00000015280.1 (A0A8C9Q3H6), ENSSDAG00000018044.1 (A0A8C9Q3K1), ENSSDAG00000018145.1 (A0A8C9Q3T4), ENSSDAG00000017684.1 (A0A8C9Q3X0), ENSSDAG00000018234.1 (A0A8C9Q425), ENSSDAG00000016672.1 (A0A8C9Q440), ENSSDAG00000018425.1 (A0A8C9Q4K1), ENSSDAG00000017330.1 (A0A8C9Q4L3), ENSSDAG00000014843.1 (A0A8C9Q4P7), ENSSDAG00000015464.1 (A0A8C9Q564), ENSSDAG00000016947.1 (A0A8C9Q5V9), ENSSDAG00000016589.1 (A0A8C9Q6V1), ENSSDAG00000015674.1 (A0A8C9Q760), ENSSDAG00000017552.1 (A0A8C9Q7L8), ENSSDAG00000017414.1 (A0A8C9QAC1), ENSSDAG00000019459.1 (A0A8C9QB70), ENSSDAG00000021303.1 (A0A8C9QBP2), ENSSDAG00000018278.1 (A0A8C9QBZ2), ENSSDAG00000017673.1 (A0A8C9QC97), ENSSDAG00000018596.1 (A0A8C9QCG1), ENSSDAG00000021224.1 (A0A8C9QDK8), ENSSDAG00000019736.1 (A0A8C9QDL4), ENSSDAG00000020479.1 (A0A8C9QDP4), ENSSDAG00000019260.1 (A0A8C9QF62), ENSSDAG00000019715.1 (A0A8C9QFL3), ENSSDAG00000019724.1 (A0A8C9QFP2), ENSSDAG00000021871.1 (A0A8C9QGS1), ENSSDAG00000023354.1 (A0A8C9QH03), ENSSDAG00000022136.1 (A0A8C9QHI3), ENSSDAG00000020117.1 (A0A8C9QHN7), ENSSDAG00000022319.1 (A0A8C9QI55), ENSSDAG00000020452.1 (A0A8C9QJF1), ENSSDAG00000021245.1 (A0A8C9QJM0), ENSSDAG00000023617.1 (A0A8C9QJW8), ENSSDAG00000020504.1 (A0A8C9QK78), ENSSDAG00000023652.1 (A0A8C9QL25), ENSSDAG00000021947.1 (A0A8C9QLL2), ENSSDAG00000021957.1 (A0A8C9QLM4), ENSSDAG00000024405.1 (A0A8C9QM27), ENSSDAG00000024362.1 (A0A8C9QM41), ENSSDAG00000022208.1 (A0A8C9QMC6), ENSSDAG00000024625.1 (A0A8C9QNF9), ENSSDAG00000022471.1 (A0A8C9QPW8), ENSSDAG00000024016.1 (A0A8C9QT67), ENSSDAG00000024694.1 (A0A8C9QTB8), ENSSDAG00000024764.1 (A0A8C9QTH2), ENSSDAG00000024202.1 (A0A8C9QUA9), ENSSDAG00000024731.1 (A0A8C9QV09), ENSSDAG00000002785.1 (A0A8C9UJV4), ENSSDAG00000008065.1 (A0A8C9UMM9), ENSSDAG00000006877.1 (A0A8C9UMQ5), ENSSDAG00000008205.1 (A0A8C9UMR6), ENSSDAG00000009445.1 (A0A8C9UNE3), ENSSDAG00000010131.1 (A0A8C9UNS7), ENSSDAG00000010894.1 (A0A8C9UP68), ENSSDAG00000013362.1 (A0A8C9UQG5), ENSSDAG00000011932.1 (A0A8C9UQI4), ENSSDAG00000014509.1 (A0A8C9UR12), ENSSDAG00000014878.1 (A0A8C9UR78), ENSSDAG00000016079.1 (A0A8C9URT9), ENSSDAG00000014614.1 (A0A8C9URV0), ENSSDAG00000016963.1 (A0A8C9US77), ENSSDAG00000016511.1 (A0A8C9USR9), ENSSDAG00000017211.1 (A0A8C9UT50), ENSSDAG00000018738.1 (A0A8C9UT79), ENSSDAG00000017382.1 (A0A8C9UT87), ENSSDAG00000019237.1 (A0A8C9UTG4), ENSSDAG00000020019.1 (A0A8C9UTV7), ENSSDAG00000023241.1 (A0A8C9UVJ5), ENSSDAG00000023813.1 (A0A8C9UVV4), ENSSDAG00000022450.1 (A0A8C9UVY0), ENSSDAG00000024292.1 (A0A8C9UW40), ENSSDAG00000024218.1 (A0A8C9UWV9)
